Organism: Medicago truncatula
Source: MapMan bin assignment (PLAZA 5.0)

Factor (1):
Medtr5g004720

Factor (1):
Medtr1g080420

MapMan bin: Chromatin organisation > nucleosome remodeling > other chromatin remodeling activities > Rad54-like group
Identifier: 12.4.8.1
Parent bin: Chromatin organisation > nucleosome remodeling > other chromatin remodeling activities
Child terms with annotated genes: Chromatin organisation > nucleosome remodeling > other chromatin remodeling activities > Rad54-like group > chromatin remodeling factor (RAD54) (1); Chromatin organisation > nucleosome remodeling > other chromatin remodeling activities > Rad54-like group > chromatin remodeling factor (ATRX) (1)
